Organism: Physcomitrella patens
Source: MossCyc enzyme list, placed on PMN pathways by enzyme name (computationally predicted pathway/genome database)

Reactions in order:
1. UDP-α-D-glucose <=> UDP-α-D-galactose (EC 5.1.3.2)
   enzyme: UDP-glucose 4-epimerase, encoded by Pp3c9_18770, Pp3c20_3400, Pp3c5_25130, Pp3c8_24460, Pp3c19_13990, Pp3c24_20380, Pp3c3_1820, Pp3c13_5280

Genes (8): Pp3c9_18770, Pp3c20_3400, Pp3c5_25130, Pp3c8_24460, Pp3c19_13990, Pp3c24_20380, Pp3c3_1820, Pp3c13_5280

This is the pathway UDP-α-D-galactose biosynthesis

Identifier: PWY-7344
Synonyms: UDP-D-galactose biosynthesis
Pathway class: UDP-sugar Biosynthesis
Linked pathways: UDP-α-D-glucose -> UDP-α-D-glucose biosynthesis I
Evidence in the reference record: experimental

Summary (from the reference record of this pathway):
UDP-α-D-galactose is the activated form of D-galactopyranose. While it is often produced as an intermediate of galactose catabolism (see D-galactose degradation I (Leloir pathway)), this nucleotide sugar is also involved in the production of many types of polysaccharides, glycans, and glycoconjugates in both prokaryotes and eukaryotes. In prokaryotes, UDP-α-D-galactose is a common precursor for O-antigens and S-layer polysaccharides (see superpathway of UDP-glucose-derived O-antigen building blocks biosynthesis), protein glycosylation (see for example protein O-glycosylation (bacterial)) and cell wall polymers (see mycolyl-arabinogalactan-peptidoglycan complex biosynthesis). A few examples for eukaryotic polysaccharides whose biosynthesis requires UDP-α-D-galactose include xyloglucans (xyloglucan biosynthesis), glycolipids (galactolipid biosynthesis I), glycosaminoglycans (glycosaminoglycan-protein linkage region biosynthesis), glycoalkaloids (α-solanine/α-chaconine biosynthesis), fagopyritols (A series fagopyritols biosynthesis) and saponins (soybean saponin I biosynthesis).
